Fatty acid beta-oxidation in Rufibacter latericius

Class: Lipid metabolism. Proteins placed by automatic annotation (unreviewed entries).

Member: 3-hydroxyacyl-CoA dehydrogenase (EC 1.1.1.35). Genes: EFB08_18005 (A0A3M9ME07)
  a (3S)-3-hydroxyacyl-CoA + NAD(+) = a 3-oxoacyl-CoA + NADH + H(+) [RHEA:22432]
